Carbon fixation in photosynthetic organisms - Congregibacter variabilis
KEGG pathway cvb00710
Organism: Congregibacter variabilis (Prokaryotes > Bacteria > other Gammaproteobacteria > Congregibacter)
Derived from the reference map by orthology, which does not show that the pathway is active here.
Class: Metabolism > Energy metabolism

CAM (Crassulacean acid metabolism), dark (module M00168, complete in this genome)
1. Phosphoenolpyruvate + CO2 => Oxaloacetate. Orthophosphate + Oxaloacetate <=> H2O + Phosphoenolpyruvate + CO2 (R00345, EC 4.1.1.31). Catalysed by phosphoenolpyruvate carboxylase: ppc (R0135_05160).
2. Oxaloacetate => (S)-Malate. (S)-Malate + NAD+ <=> Oxaloacetate + NADH + H+ (R00342, EC 1.1.1.37). Catalysed by malate dehydrogenase: R0135_02115.

CAM (Crassulacean acid metabolism), light (module M00169, complete in this genome)
1. (S)-Malate <=> Pyruvate + CO2. (S)-Malate + NADP+ <=> Pyruvate + CO2 + NADPH + H+ (R00216, EC 1.1.1.40). Catalysed by malate dehydrogenase (oxaloacetate-decarboxylating)(NADP+): R0135_05210.
2. Pyruvate => Phosphoenolpyruvate. ATP + Pyruvate + Orthophosphate <=> AMP + Phosphoenolpyruvate + Diphosphate (R00206, EC 2.7.9.1). Catalysed by pyruvate, orthophosphate dikinase: ppdK (R0135_05285).

Reductive pentose phosphate cycle (Calvin cycle) (module M00165, partly present)
1. CO2 + D-Ribulose 1,5-bisphosphate => 3-Phospho-D-glycerate. Reaction R00024. No gene is listed for this step.
2. 3-Phospho-D-glycerate => 3-Phospho-D-glyceroyl phosphate. ATP + 3-Phospho-D-glycerate <=> ADP + 3-Phospho-D-glyceroyl phosphate (R01512, EC 2.7.2.3). Catalysed by phosphoglycerate kinase: R0135_11295.
3. 3-Phospho-D-glyceroyl phosphate => D-Glyceraldehyde 3-phosphate. D-Glyceraldehyde 3-phosphate + Orthophosphate + NAD+ <=> 3-Phospho-D-glyceroyl phosphate + NADH + H+ (R01061, EC 1.2.1.12). Catalysed by glyceraldehyde 3-phosphate dehydrogenase (phosphorylating): R0135_03490, gap (R0135_05170), gap (R0135_05470), R0135_05475.
4. D-Glyceraldehyde 3-phosphate <=> Glycerone phosphate (R01015, EC 5.3.1.1). Catalysed by triosephosphate isomerase (TIM): tpiA (R0135_08715).
5. D-Glyceraldehyde 3-phosphate + Glycerone phosphate => D-Fructose 1,6-bisphosphate. D-Fructose 1,6-bisphosphate <=> Glycerone phosphate + D-Glyceraldehyde 3-phosphate (R01068, EC 4.1.2.13). Catalysed by fructose-bisphosphate aldolase, class I: R0135_00840; fructose-bisphosphate aldolase, class II: fba (R0135_11290).
6. D-Fructose 1,6-bisphosphate => D-Fructose 6-phosphate. Reaction R00762. No gene is listed for this step.
7. D-Fructose 6-phosphate + D-Glyceraldehyde 3-phosphate <=> D-Erythrose 4-phosphate + D-Xylulose 5-phosphate (R01067, EC 2.2.1.1). Catalysed by transketolase: tkt (R0135_11305).
8. D-Erythrose 4-phosphate + Glycerone phosphate => Sedoheptulose 1,7-bisphosphate. Sedoheptulose 1,7-bisphosphate <=> Glycerone phosphate + D-Erythrose 4-phosphate (R01829, EC 4.1.2.13). Catalysed by fructose-bisphosphate aldolase, class I: R0135_00840; fructose-bisphosphate aldolase, class II: fba.
9. From the product of step 7: D-Erythrose 4-phosphate + D-Fructose 6-phosphate => Sedoheptulose 7-phosphate + D-Glyceraldehyde 3-phosphate. Sedoheptulose 7-phosphate + D-Glyceraldehyde 3-phosphate <=> D-Erythrose 4-phosphate + D-Fructose 6-phosphate (R08575, EC 2.2.1.2). Catalysed by transaldolase: tal (R0135_04630).
10. From the product of step 8: Sedoheptulose 1,7-bisphosphate => Sedoheptulose 7-phosphate. Reaction R01845. No gene is listed for this step.
11. Sedoheptulose 7-phosphate + D-Glyceraldehyde 3-phosphate <=> D-Ribose 5-phosphate + D-Xylulose 5-phosphate (R01641, EC 2.2.1.1). Catalysed by transketolase: tkt.
12. D-Ribose 5-phosphate <=> D-Ribulose 5-phosphate (R01056, EC 5.3.1.6). Catalysed by ribose 5-phosphate isomerase A: rpiA (R0135_11235).
13. From the product of step 11: D-Xylulose 5-phosphate => D-Ribulose 5-phosphate. D-Ribulose 5-phosphate <=> D-Xylulose 5-phosphate (R01529, EC 5.1.3.1). Catalysed by ribulose-phosphate 3-epimerase: rpe (R0135_14515).
14. D-Ribulose 5-phosphate => D-Ribulose 1,5-bisphosphate. Reaction R01523. No gene is listed for this step.

Further reactions
Oxaloacetate => Phosphoenolpyruvate. ATP + Oxaloacetate <=> ADP + Phosphoenolpyruvate + CO2 (R00341, EC 4.1.1.49). Catalysed by phosphoenolpyruvate carboxykinase (ATP): R0135_09500.

Modules complete in this genome
CAM (Crassulacean acid metabolism), dark (M00168)
CAM (Crassulacean acid metabolism), light (M00169)
